Heparin biosynthesis in Platysternon megacephalum

Class: Glycan metabolism. Proteins placed by automatic annotation (unreviewed entries).

Member: heparosan-N-sulfate-glucuronate 5-epimerase (EC 5.1.3.17). Genes: DR999_PMT13187 (A0A4D9ECC0)
  [heparosan-N-sulfate](n) = [heparan-N-sulfate](n) [RHEA:20197]
Member: [heparan sulfate]-glucosamine N-sulfotransferase (EC 2.8.2.8). Genes: DR999_PMT07349 (A0A4D9EKP3)
  alpha-D-glucosaminyl-[heparan sulfate](n) + 3'-phosphoadenylyl sulfate = N-sulfo-alpha-D-glucosaminyl-[heparan sulfate](n) + adenosine 3',5'-bisphosphate + 2 H(+) [RHEA:21980]
Other members. Genes: DR999_PMT13571 (A0A4D9E6Z9), DR999_PMT00037 (A0A4D9EXK3), DR999_PMT00028 (A0A4D9F9V8)
